# Predicted complex COL4A2-PLOD1
Organism: Homo sapiens
Complex Portal accession: CPX-11701

Components:
COL4A2 (Collagen alpha-2(IV) chain, UniProt P08572)
PLOD1 (Procollagen-lysine,2-oxoglutarate 5-dioxygenase 1, UniProt Q02809)

hu.MAP: huMAP3_04937.1
Evidence: machine learning method evidence used in automatic assertion (ECO:0008004)